7,8-dihydroneopterin triphosphate biosynthesis in Sphingomonas melonis TY

Class: Cofactor biosynthesis. Proteins placed by automatic annotation (unreviewed entries).

Sub-pathway: 7,8-dihydroneopterin triphosphate from GTP
Step 1 of 1: GTP cyclohydrolase I (EC 3.5.4.16). Genes: folE (AVM11_12615, A0A175Y7U0)
  GTP + H2O = 7,8-dihydroneopterin 3'-triphosphate + formate + H(+) [RHEA:17473]
